A KEGG organism pathway
Organism: Shewanella sediminis (Prokaryotes > Bacteria > other Gammaproteobacteria > Shewanella)
Genes are placed on KEGG's reference pathway by orthology. The organism may not use every step.

## Reaction sequence 1 (genes listed for only part of it)
(1) Triacylglycerol => 1,2-Diacyl-sn-glycerol. Triacylglycerol + H2O <=> 1,2-Diacyl-sn-glycerol + Fatty acid (R02250, EC 3.1.1.3). Catalysed by triacylglycerol lipase: Ssed_0705.
(2) 1,2-Diacyl-sn-glycerol => 1-Acylglycerol. 1,2-Diacyl-sn-glycerol + H2O <=> 1-Acylglycerol + Fatty acid (R02687, EC 3.1.1.3). Catalysed by triacylglycerol lipase: Ssed_0705.
(3) 1-Acylglycerol => Glycerol. Reaction R01351. No gene is listed for this step.

## Further reactions
sn-Glycerol 3-phosphate => 1-Acyl-sn-glycerol 3-phosphate. sn-Glycerol 3-phosphate + Acyl-CoA <=> 1-Acyl-sn-glycerol 3-phosphate + CoA (R00851, EC 2.3.1.15). Catalysed by glycerol-3-phosphate O-acyltransferase: Ssed_0201.
1-Acyl-sn-glycerol 3-phosphate => Phosphatidate. Phosphatidate + CoA <=> 1-Acyl-sn-glycerol 3-phosphate + Acyl-CoA (R02241, EC 2.3.1.51). Catalysed by 1-acyl-sn-glycerol-3-phosphate acyltransferase: Ssed_0619.
Glycerol => sn-Glycerol 3-phosphate. ATP + Glycerol <=> ADP + sn-Glycerol 3-phosphate (R00847, EC 2.7.1.30). Catalysed by glycerol kinase: Ssed_0399.
Acyl phosphate + sn-Glycerol 3-phosphate => 1-Acyl-sn-glycerol 3-phosphate. Acyl phosphate + sn-Glycerol 3-phosphate <=> 1-Acyl-sn-glycerol 3-phosphate + Orthophosphate (R12241, EC 2.3.1.275). Catalysed by acyl phosphate:glycerol-3-phosphate acyltransferase: Ssed_1077.
1,2-Diacyl-sn-glycerol => Phosphatidate. ATP + 1,2-Diacyl-sn-glycerol <=> ADP + Phosphatidate (R02240, EC 2.7.1.107). Catalysed by diacylglycerol kinase (ATP): Ssed_2640.
D-Glycerate => 2-Phospho-D-glycerate. D-Glycerate + ATP <=> 2-Phospho-D-glycerate + ADP (R08572, EC 2.7.1.165). Catalysed by glycerate 2-kinase: Ssed_2779.
Acyl-[acyl-carrier protein] => Acyl phosphate. Acyl-[acyl-carrier protein] + Orthophosphate <=> Acyl phosphate + Acyl-carrier protein (R12240, EC 2.3.1.274). Catalysed by phosphate acyltransferase: Ssed_2627.

This pathway is Glycerolipid metabolism - Shewanella sediminis.
KEGG pathway sse00561
Class: Metabolism > Lipid metabolism
